Glycerol degradation via glycerol kinase pathway in Tenacibaculum maritimum NCIMB 2154

Class: Polyol metabolism. Proteins placed by automatic annotation (unreviewed entries).

Sub-pathway: sn-glycerol 3-phosphate from glycerol
Step 1 of 1: glycerol kinase (EC 2.7.1.30). Genes: glpK (MARIT_3144, A0A2H1EEI0)
  glycerol + ATP = sn-glycerol 3-phosphate + ADP + H(+) [RHEA:21644]
